TCA cycle VIII (Chlamydia) in Ectocarpus fasciculatus
Subsystem of 16bestgem Ectocarpus fasciculatus MALE, a genome-scale metabolic model of Ectocarpus fasciculatus. It holds 6 reactions and 27 genes.

- 2-oxoglutarate + coenzyme A + NAD+ → succinyl-CoA + CO2 + NADH in the cytosol. 2-oxoglutarate dehydrogenase complex, encoded by (E_fasciculatus_M_contig264_8830_1) or (E_fasciculatus_M_contig224_7527_1) or (E_fasciculatus_M_contig208_6879_1) or (E_fasciculatus_M_contig31_10416_1).
- succinate + coenzyme A + ATP ⇌ succinyl-CoA + ADP + phosphate in the cytosol. Succinate:CoA ligase (ADP-forming), encoded by (E_fasciculatus_M_contig226_7562_1) or (E_fasciculatus_M_contig147_3695_1).
- L-aspartate + 2-oxoglutarate ⇌ oxaloacetate + L-glutamate in the cytosol. L-Aspartate:2-oxoglutarate aminotransferase, encoded by (E_fasciculatus_M_contig90_18581_1) or (E_fasciculatus_M_contig34_11072_1) or (E_fasciculatus_M_contig7_16598_1) or (E_fasciculatus_M_contig100_745_1) or (E_fasciculatus_M_contig293_9687_1) or (E_fasciculatus_M_contig126_2416_1).
- (S)-malate + NAD+ ⇌ oxaloacetate + NADH + H+ in the cytosol. (S)-malate:NAD+ oxidoreductase, encoded by (E_fasciculatus_M_contig22_7388_1) or (E_fasciculatus_M_contig327_10815_1) or (E_fasciculatus_M_contig11_1387_1) or (E_fasciculatus_M_contig296_9740_1) or (E_fasciculatus_M_contig183_5568_1) or (E_fasciculatus_M_contig183_5568_1 and E_fasciculatus_M_contig11_1387_1) or (E_fasciculatus_M_contig242_8120_1).
- (S)-malate ⇌ fumarate + H2O in the cytosol. (S)-Malate hydro-lyase, encoded by (E_fasciculatus_M_contig34_11075_1) or (E_fasciculatus_M_contig81_17848_1) or (E_fasciculatus_M_contig39_11977_1) or (E_fasciculatus_M_contig128_2521_1).
- an electron-transfer quinone + succinate ⇌ an electron-transfer quinol + fumarate in the cytosol. RXN-14971, encoded by (E_fasciculatus_M_contig73_16992_1) or (E_fasciculatus_M_contig162_4638_1) or (E_fasciculatus_M_contig21_7019_1) or (E_fasciculatus_M_contig73_16993_1) or (E_fasciculatus_M_contig98_19075_1).

Genes: E_fasciculatus_M_contig264_8830_1, E_fasciculatus_M_contig224_7527_1, E_fasciculatus_M_contig208_6879_1, E_fasciculatus_M_contig31_10416_1, E_fasciculatus_M_contig90_18581_1, E_fasciculatus_M_contig34_11072_1, E_fasciculatus_M_contig7_16598_1, E_fasciculatus_M_contig100_745_1, E_fasciculatus_M_contig293_9687_1, E_fasciculatus_M_contig126_2416_1, E_fasciculatus_M_contig34_11075_1, E_fasciculatus_M_contig81_17848_1, E_fasciculatus_M_contig39_11977_1, E_fasciculatus_M_contig128_2521_1, E_fasciculatus_M_contig22_7388_1, E_fasciculatus_M_contig327_10815_1, E_fasciculatus_M_contig11_1387_1, E_fasciculatus_M_contig296_9740_1, E_fasciculatus_M_contig183_5568_1, E_fasciculatus_M_contig242_8120_1, E_fasciculatus_M_contig73_16992_1, E_fasciculatus_M_contig162_4638_1, E_fasciculatus_M_contig21_7019_1, E_fasciculatus_M_contig73_16993_1, E_fasciculatus_M_contig98_19075_1, E_fasciculatus_M_contig226_7562_1, E_fasciculatus_M_contig147_3695_1